16bestgem Pylaiella littoralis: (S)-lactate fermentation to propanoate, acetate and hydrogen
Organism: Pylaiella littoralis
7 reactions and 29 genes.

- (S)-malate ⇌ fumarate + H2O in the cytosol. (S)-Malate hydro-lyase, encoded by (P_littoralis_Contig750_8_1) or (P_littoralis_Contig11_9_2) or (P_littoralis_Contig923_16_5).
- a menaquinol + fumarate ⇌ a menaquinone + succinate in the cytosol. FRD, encoded by (P_littoralis_Contig588_37_1) or (P_littoralis_Contig35_190_1) or (P_littoralis_Contig980_15_1) or (P_littoralis_Contig1204_7_1).
- (S)-malate + NAD+ ⇌ oxaloacetate + NADH + H+ in the cytosol. (S)-malate:NAD+ oxidoreductase, encoded by (P_littoralis_Contig23_117_3) or (P_littoralis_Contig548_13_1) or (P_littoralis_Contig36_151_1) or (P_littoralis_Contig65_30_2) or (P_littoralis_Contig543_39_1) or (P_littoralis_Contig36_151_1 and P_littoralis_Contig543_39_1) or (P_littoralis_Contig462_43_5).
- (R)-methylmalonyl-CoA ⇌ succinyl-CoA in the cytosol. (R)-2-Methyl-3-oxopropanoyl-CoA CoA-carbonylmutase, encoded by (P_littoralis_Contig226_39_11 and P_littoralis_Contig226_39_9) or (P_littoralis_Contig165_57_9) or (P_littoralis_Contig634_3_6) or (P_littoralis_Contig128_49_1) or (P_littoralis_Contig562_28_68) or (P_littoralis_Contig720_9_1) or (P_littoralis_Contig39_158_2) or (P_littoralis_Contig369_31_2) or (P_littoralis_Contig67_114_1).
- acetyl-CoA + phosphate ⇌ coenzyme A + acetyl phosphate in the cytosol. Acetyl-CoA:orthophosphate acetyltransferase, encoded by (P_littoralis_Contig440_52_2) or (P_littoralis_Contig54_129_4).
- pyruvate + hydrogencarbonate + ATP → H+ + oxaloacetate + ADP + phosphate in the cytosol. Pyruvate:carbon-dioxide ligase (ADP-forming), encoded by (P_littoralis_Contig33_86_2) or (P_littoralis_Contig182_105_7) or (P_littoralis_Contig333_9_1).
- (S)-methylmalonyl-CoA [cytosol] + H+ [extracellular] + Na+ [cytosol] → CO2 [cytosol] + propanoyl-CoA [cytosol] + Na+ [extracellular]. (S)-2-Methyl-3-oxopropanoyl-CoA carboxy-lyase, encoded by P_littoralis_Contig94_32_2.

Genes: P_littoralis_Contig750_8_1, P_littoralis_Contig11_9_2, P_littoralis_Contig923_16_5, P_littoralis_Contig23_117_3, P_littoralis_Contig548_13_1, P_littoralis_Contig36_151_1, P_littoralis_Contig65_30_2, P_littoralis_Contig543_39_1, P_littoralis_Contig462_43_5, P_littoralis_Contig226_39_11, P_littoralis_Contig226_39_9, P_littoralis_Contig165_57_9, P_littoralis_Contig634_3_6, P_littoralis_Contig128_49_1, P_littoralis_Contig562_28_68, P_littoralis_Contig720_9_1, P_littoralis_Contig39_158_2, P_littoralis_Contig369_31_2, P_littoralis_Contig67_114_1, P_littoralis_Contig440_52_2, P_littoralis_Contig54_129_4, P_littoralis_Contig33_86_2, P_littoralis_Contig182_105_7, P_littoralis_Contig333_9_1, P_littoralis_Contig588_37_1, P_littoralis_Contig35_190_1, P_littoralis_Contig980_15_1, P_littoralis_Contig1204_7_1, P_littoralis_Contig94_32_2